FAD biosynthesis in Acidaminococcus intestini RyC-MR95

Class: Cofactor biosynthesis. Proteins placed by automatic annotation (unreviewed entries).

Sub-pathway: FAD from FMN
Step 1 of 1: FAD synthase (EC 2.7.7.2); riboflavin kinase (EC 2.7.1.26). Genes: ribF (Acin_1584, G4Q2Z6)
  FMN + ATP + H(+) = FAD + diphosphate [RHEA:17237]
  riboflavin + ATP = FMN + ADP + H(+) [RHEA:14357]
